Proline degradation in Proteiniborus MB09-C3

Genome GCF_030263895.1 (Clostridia); 1 of 2 orthologous groups present.

- AdhE, Succinate-semialdehyde dehydrogenase (COG1012; EC 1.2.1.16): QO263_RS01345 (WP_285625545.1, 530 aa), QO263_RS07010 (WP_285628076.1, 489 aa)
  (1) succinate semialdehyde + NADP(+) + H2O = succinate + NADPH + 2 H(+). (2) succinate semialdehyde + NAD(+) + H2O = succinate + NADH + 2 H(+)
Not found in this genome: PutA (COG0506)
